Glycine, serine, alanine, and threonine metabolism in Couchioplanes caeruleus subsp caeruleus DSM 43634
Subsystem of EMBL GEMs Couchioplanes caeruleus subsp caeruleus DSM 43634, a genome-scale metabolic model of Couchioplanes caeruleus subsp caeruleus DSM 43634. It holds 3 reactions and 5 genes.
The model file names no subsystems; reactions are grouped by the subsystem or pathway that their identifiers have in BiGG, VMH, KEGG or MetaCyc, so a group may be only a fragment of its pathway.

reaction | equation | compartment | EC | gene rule | PMID
HSDx | L-Homoserine + NAD+ ⇌ L-Aspartate 4-semialdehyde + H+ + NADH | cytosol | 1.1.1.3 | WP_071809247.1 | -
L-allo-Threonine Aldolase | L-Allo-threonine → Acetaldehyde + Glycine | cytosol | 4.1.2.5 | WP_071803646.1 or WP_071806005.1 or WP_071806705.1 | -
Threonine aldolase | L-Threonine → Acetaldehyde + Glycine | cytosol | 4.1.2.5 | WP_071803646.1 or WP_071803841.1 or WP_071806705.1 | -

Genes: WP_071809247.1, WP_071803646.1, WP_071806005.1, WP_071806705.1, WP_071803841.1